Selenocysteinyl-tRNA(Sec) biosynthesis in Virgibacillus pantothenticus

Class: Aminoacyl-tRNA biosynthesis. Proteins placed by automatic annotation (unreviewed entries).

Sub-pathway: L-seryl-tRNA(Sec) from L-serine and tRNA(Sec)
Step 1 of 1: serine--tRNA ligase (EC 6.1.1.11). Genes: serS (AFK71_05565, A0A0L0QSK9)
  tRNA(Sec) + L-serine + ATP = L-seryl-tRNA(Sec) + AMP + diphosphate + H(+) [RHEA:42580]
  tRNA(Ser) + L-serine + ATP = L-seryl-tRNA(Ser) + AMP + diphosphate + H(+) [RHEA:12292]
